heptaprenyl diphosphate biosynthesis

Organism: Arabidopsis thaliana
Source: AraCyc 15.0
This pathway was predicted computationally in this organism.

Reaction steps:
1. (2E,6E)-farnesyl diphosphate + 4 isopentenyl diphosphate => all-trans-heptaprenyl diphosphate + 4 diphosphate (EC 2.5.1.30; TRANS-HEXAPRENYLTRANSTRANSFERASE-RXN)
   enzyme: heptaprenyl diphosphate synthase, encoded by AT5G58780.1; Km (2E,6E)-farnesyl diphosphate 13 µM; evidence: experimental, PMID 22883514
   enzyme: heptaprenyl diphosphate synthase, encoded by AT1G36623.1, AT5G58782.2, AT5G58784.1, AT5G58770.1; evidence: computational
   enzyme: all-trans-heptaprenyl diphosphate synthase, encoded by SPS1 (AT1G78510.1); located in endoplasmic reticulum; evidence: experimental, PMID 12437513
   enzyme: all-trans-heptaprenyl diphosphate synthase, encoded by SPS2 (AT1G17050.1); located in chloroplast; evidence: experimental, PMID 15784989

Genes (7): cPT5, AT1G36623, cPT6, SPS1, AT5G58784, cPT4, SPS2

Identifier: PWY-5807
Pathway class: Polyprenyl Biosynthesis
Linked pathways: (2E,6E)-farnesyl diphosphate -> trans, trans-farnesyl diphosphate biosynthesis
Evidence: computational

Summary:
Supporting evidence for this pathway in Arabidopsis thaliana col: This pathway is on the list of Accept-If-Predicted Pathways, which includes pathways that are present widely throughout the plant kingdom. 

Summary from MetaCyc:

In this pathway multiple units of isopentenyl diphosphate (IPP) undergo a series of polymerizations to form a polyisoprenoid chain.

The sequential addition of isoprenyl units to (2E,6E)-farnesyl diphosphate is performed by polyprenyl diphosphate synthase enzymes such as the Escherichia coli enzyme octaprenyl diphosphate synthase.

Additional isoprenoid units are added to a maximal length that is determined by the specific enzyme. Most organisms generate polyprenyl chains of predominantly one length. Once completed, the polyprenyl chain is incorporated into other molecules, such as quinones. The enzyme that attaches the polyprenyl chain to the quinone precursor molecule does not have a preference towards a particular length. Thus, the length of the polyprenyl chain in the mature quinone molecule is determined by the predominant polyprenyl diphosphate synthase enzyme of the organism.

In most organisms there is one type of a predominant quinone, with a specific polyprenyl chain length. However, most organisms also have minor amounts of quinones with a different polyprenyl chain length.

Organisms whose main quinone contains a chain of 7 isoprenyl units include some Gram-negative bacteria (for example, the gliding bacterium Flexibacter elegans and the phototroph Allochromatium vinosum strain D), but mostly Gram-positive bacteria, such as many members of the Bacillus, Staphylococcus and Listeria genera. For a review detailing the polyprenyl chain length in different bacteria, see [PMID 7022156].
